N-Acetylneuraminate, N-Acetylmannosamine, and N-Acetylglucosamine Degradation (SMP0471437)

Organism: Neisseria elongata subsp. glycolytica ATCC 29315
Category: Metabolite Pathway / Metabolic
Propagated by homology from SMP0002044

Summary
The degradation of N-acetylneuraminate begins with its incorporation into the cytosol through a hydrogen symporter. Once inside the cytosol it is degraded by a N-acetylneuraminate lyase resulting in a release of a pyruvic acid and N-acetymannosamine. The latter compound is phosphorylated by an ATP driven N-Acetylmannosamine kinase resulting in the release of an ADP, a hydrogen ion and a N-Acetyl-D-mannosamine 6-phosphate. This phosphorylated compound is then metabolized by a putative N-acetylmannosamine-6-phosphate 2-epimerase resulting in the release of a N-Acetyl-D-glucosamine 6-phosphate. This compound is then deacetylated through a N-acetylglucosamine-6-phosphate deacetylase resulting in the release of an Acetic acid and a glucosamine 6-phosphate This compound can then be deaminated through a glucosamine-6-phosphate deaminase resulting in the release of an ammonium and a beta-D-fructofuranose 6-phosphate which can then be incorporated into the glycolysis pathway.

Reactions among these elements
1. Glucosamine 6-phosphate => D-glucosamine 6-phosphate

Proteins
MFS transporter; 4-hydroxy-tetrahydrodipicolinate synthase; Pyruvate dehydrogenase

Genes in the diagram
NEIELOOT_01116, dapA, NEIELOOT_01013, dusB, NEIELOOT_02809, pmbA

Compounds and other labels in the diagram
Acetic acid; Adenosine diphosphate; Adenosine triphosphate; Ammonium; D-glucosamine 6-phosphate; Glucosamine 6-phosphate; Hydrogen Ion; N-Acetyl-D-Glucosamine 6-Phosphate; N-Acetyl-D-mannosamine 6-phosphate; N-Acetylmannosamine; N-Acetylneuraminic acid; Protein; Pyruvic acid; Water; β-D-fructofuranose 6-phosphate